Methane metabolism - Cetobacterium somerae
KEGG pathway csom00680
Organism: Cetobacterium somerae (Prokaryotes > Bacteria > Fusobacteriota > Cetobacterium)
Derived from the reference map by orthology, which does not show that the pathway is active here.
Class: Metabolism > Energy metabolism

Methane is metabolized principally by methanotrophs and methanogens in the global carbon cycle. Methanotrophs consume methane as the only source of carbon, while methanogens produce methane as a metabolic byproduct. Methylotrophs, which are microorganisms that can obtain energy for growth by oxidizing one-carbon compounds, such as methanol and methane, are situated between methanotrophs and methanogens. Methanogens can obtain energy for growth by converting a limited number of substrates to methane under anaerobic conditions. Three types of methanogenic pathways are known: CO2 to methane, methanol to methane, and acetate to methane. Methanogens use 2-mercaptoethanesulfonate (CoM; coenzyme M) as the terminal methyl carrier in methanogenesis and have four enzymes for CoM biosynthesis. Coenzyme B-Coenzyme M heterodisulfide reductase (Hdr), requiring for the final reaction steps of methanogenic pathway, is divided into two types: cytoplasmic HdrABC in most methanogens and membrane-bound HdrED in Methanosarcina species. In methanotrophs and methyltrophs methane is oxidized to form formaldehyde, which is at the diverging point for further oxidation to CO2 for energy source and assimilation for biosynthesis. There are three pathways that convert formaldehyde to C2 or C3 compounds: serine pathway, ribulose monophosphate pathway, and xylulose monophosphate pathway. The first two pathways are found in prokaryotes and the third is found in yeast. As a special case of methylotrophs, various amines can be used as carbon sources in trimethylamine metabolism.

Formaldehyde assimilation, ribulose monophosphate pathway (module M00345, partly present):
1) D-Ribulose 5-phosphate + Formaldehyde => D-arabino-Hex-3-ulose 6-phosphate. Reaction R05338. No gene is listed for this step.
2) D-arabino-Hex-3-ulose 6-phosphate => D-Fructose 6-phosphate. Reaction R05339. No gene is listed for this step.
3) D-Fructose 6-phosphate => D-Fructose 1,6-bisphosphate. ATP + D-Fructose 6-phosphate <=> ADP + D-Fructose 1,6-bisphosphate (R00756, EC 2.7.1.11). Catalysed by 6-phosphofructokinase 1: pfkA (MKD34_02250).
4) D-Fructose 1,6-bisphosphate <=> D-Glyceraldehyde 3-phosphate. D-Fructose 1,6-bisphosphate <=> Glycerone phosphate + D-Glyceraldehyde 3-phosphate (R01068, EC 4.1.2.13). Catalysed by fructose-bisphosphate aldolase, class II: fba (MKD34_03075).

Further reactions:
Glycine => L-Serine. 5,10-Methylenetetrahydrofolate + Glycine + H2O <=> Tetrahydrofolate + L-Serine (R00945, EC 2.1.2.1). Catalysed by glycine hydroxymethyltransferase: MKD34_11230.
2-Phospho-D-glycerate <=> Phosphoenolpyruvate. 2-Phospho-D-glycerate <=> Phosphoenolpyruvate + H2O (R00658, EC 4.2.1.11). Catalysed by enolase 1/2/3: eno (MKD34_08485).
Acetate <=> Acetyl phosphate. ATP + Acetate <=> ADP + Acetyl phosphate (R00315, EC 2.7.2.1). Catalysed by acetate kinase: MKD34_02415.
Acetyl phosphate <=> Acetyl-CoA. Acetyl-CoA + Orthophosphate <=> CoA + Acetyl phosphate (R00230, EC 2.3.1.8). Catalysed by phosphate acetyltransferase: pta (MKD34_02410).
(2R)-O-Phospho-3-sulfolactate => (2R)-3-Sulfolactate. (2R)-O-Phospho-3-sulfolactate + H2O <=> (2R)-3-Sulfolactate + Orthophosphate (R05789, EC 3.1.3.71). Catalysed by 2-phosphosulfolactate phosphatase: MKD34_10745.
D-Fructose 1,6-bisphosphate => D-Fructose 6-phosphate. D-Fructose 1,6-bisphosphate + H2O <=> D-Fructose 6-phosphate + Orthophosphate (R00762, EC 3.1.3.11). Catalysed by fructose-1,6-bisphosphatase II: glpX (MKD34_06925); fructose-1,6-bisphosphatase III: MKD34_02295.
CO2 <=> CO. CO + H2O + 2 Oxidized ferredoxin <=> CO2 + 2 Reduced ferredoxin + 2 H+ (R07157, EC 1.2.7.4). Catalysed by anaerobic carbon-monoxide dehydrogenase iron sulfur subunit: MKD34_09265.
L-Serine => 5,10-Methylenetetrahydromethanopterin. L-Serine + 5,6,7,8-Tetrahydromethanopterin <=> 5,10-Methylenetetrahydromethanopterin + Glycine + H2O (R09099, EC 2.1.2.1). Catalysed by glycine hydroxymethyltransferase: MKD34_11230.
2-Phospho-D-glycerate <=> 3-Phospho-D-glycerate (R01518, EC 5.4.2.12). Catalysed by 2,3-bisphosphoglycerate-independent phosphoglycerate mutase: gpmI (MKD34_01865).
Acetyl-CoA => Pyruvate. 2 Reduced ferredoxin + Acetyl-CoA + CO2 + 2 H+ <=> 2 Oxidized ferredoxin + Pyruvate + CoA (R01196, EC 1.2.7.1). Catalysed by pyruvate ferredoxin oxidoreductase alpha subunit: porA (MKD34_00520); pyruvate ferredoxin oxidoreductase beta subunit: MKD34_00525; pyruvate ferredoxin oxidoreductase delta subunit: MKD34_00515; pyruvate ferredoxin oxidoreductase gamma subunit: MKD34_00510.

Compounds on the reference map, across all species:
CO2; Pyruvate; Acetyl-CoA; Acetate; Oxaloacetate; Glycine; Glyoxylate; Formate; L-Serine; Formaldehyde; Phosphoenolpyruvate; L-Tyrosine; D-Fructose 6-phosphate; Tetrahydrofolate; Glycerone phosphate; D-Glyceraldehyde 3-phosphate; Methanol; 5,10-Methylenetetrahydrofolate; (S)-Malate; Hydroxypyruvate; Glycerone; 3-Phospho-D-glycerate; D-Ribulose 5-phosphate; Methylamine; Acetyl phosphate; D-Xylulose 5-phosphate; CO; D-Glycerate; 2-Oxoadipate; D-Fructose 1,6-bisphosphate; Tyramine; Dimethylamine; Trimethylamine; Sulfoacetaldehyde; 2-Phospho-D-glycerate; Methanofuran; Coenzyme F420; Formylmethanofuran; O-Phospho-L-serine; S-Formylglutathione; N-Methyl-L-glutamate; Reduced coenzyme F420; Trimethylamine N-oxide; 5,6,7,8-Tetrahydromethanopterin; 5-Formyl-5,6,7,8-tetrahydromethanopterin; Methane; 3-Phosphonooxypyruvate; Coenzyme M; 2-(Methylthio)ethanesulfonate; 5,10-Methenyltetrahydromethanopterin; L-Malyl-CoA; 5,10-Methylenetetrahydromethanopterin; 5-Methyl-5,6,7,8-tetrahydromethanopterin; Coenzyme B; 5-Amino-6-(1-D-ribitylamino)uracil; Coenzyme M 7-mercaptoheptanoylthreonine-phosphate heterodisulfide; 3-Sulfopyruvate; D-arabino-Hex-3-ulose 6-phosphate; (2R)-O-Phospho-3-sulfolactate; (2R)-3-Sulfolactate; S-(Hydroxymethyl)glutathione; (R)-(Homo)2-citrate; 2-Oxopimelate; 2-Oxosuberate; 7-Oxoheptanoic acid; 7-Mercaptoheptanoic acid; 7-Mercaptoheptanoylthreonine; (-)-threo-Iso(homo)2-citrate; (R)-(Homo)3-citrate; (-)-threo-Iso(homo)3-citrate; 5-Methyl-H4SPT; Tetrahydrosarcinapterin; Coenzyme F420-3; Coenzyme F420-1; Coenzyme F420-0; 7,8-Didemethyl-8-hydroxy-5-deazariboflavin; (2S)-Lactyl-2-diphospho-5'-guanosine; (2S)-2-Phospholactate; cis-(Homo)2-aconitate; cis-(Homo)3-aconitate; gamma-Glutamyltyramine; (5-Formylfuran-3-yl)methyl phosphate; [5-(Aminomethyl)furan-3-yl]methyl phosphate; [5-(Aminomethyl)furan-3-yl]methyl diphosphate; (4-{4-[2-(gamma-L-Glutamylamino)ethyl]phenoxymethyl}furan-2-yl)methanamine; 5-Amino-5-(4-hydroxybenzyl)-6-(D-ribitylimino)-5,6-dihydrouracil; Dehydro coenzyme F420-0; Enolpyruvoyl-2-diphospho-5'-guanosine

Related pathways:
Glycolysis / Gluconeogenesis; Pentose phosphate pathway; Glycine, serine and threonine metabolism; Lysine biosynthesis; Glyoxylate and dicarboxylate metabolism; Riboflavin metabolism; Folate biosynthesis; Nitrogen metabolism; Sulfur metabolism
